One subsystem of Gut microbiome atlas model msp_0068, a genome-scale metabolic model of [Eubacterium] rectale (metagenomic species pangenome msp_0068): 4 reactions.
The model file names no subsystems; reactions are grouped by the subsystem or pathway that their identifiers have in BiGG, VMH, KEGG or MetaCyc, so a group may be only a fragment of its pathway.

reaction | equation | compartment | EC | gene rule | PMID
L-Aspartate 1-carboxy-lyase | L-Aspartate + H+ → CO2 + beta-Alanine | cytosol | 4.1.1.11, 4.1.1.15 | - | -
L-Lysine:beta-alanine ligase (AMP-forming) | ATP + L-Lysine + beta-Alanine → PPi + AMP + beta-Alanyl-L-lysine | cytosol | 6.3.2.11 | - | -
L-Arginine:beta-alanine ligase (AMP-forming) | ATP + L-Arginine + beta-Alanine → PPi + AMP + beta-Alanyl-L-arginine | cytosol | 6.3.2.11 | - | -
(R)-Pantoate:beta-alanine ligase (AMP-forming) | ATP + beta-Alanine + Pantoate → PPi + AMP + PAN | cytosol | 6.3.2.1 | - | -

Subsystem: beta-Alanine metabolism